D-glycero-D-manno-heptose 7-phosphate biosynthesis in Photorhabdus cinerea

Class: Carbohydrate biosynthesis. Proteins placed by automatic annotation (unreviewed entries).

Sub-pathway: D-glycero-alpha-D-manno-heptose 7-phosphate and D-glycero-beta-D-manno-heptose 7-phosphate from sedoheptulose 7-phosphate
Step 1 of 1: D-sedoheptulose-7-phosphate isomerase (EC 5.3.1.28). Genes: gmhA (C5469_10410, A0A7X5TI41)
  2 D-sedoheptulose 7-phosphate = D-glycero-alpha-D-manno-heptose 7-phosphate + D-glycero-beta-D-manno-heptose 7-phosphate [RHEA:27489]
